MapMan bin: RNA processing > organelle machinery > RNA modification > tRNA modification > MnmA pathway
Species: Setaria italica
Database: MapMan bin assignment (PLAZA 5.0)
Identifier: 16.11.3.1.1
Parent bin: RNA processing > organelle machinery > RNA modification > tRNA modification
Child terms with annotated genes: RNA processing > organelle machinery > RNA modification > tRNA modification > MnmA pathway > tRNA thiouridylase (1)

RNA processing > organelle machinery > RNA modification > tRNA modification > MnmA pathway > tRNA thiouridylase (1):
- Seita.9G521300
